Pathway: Ribosome - Anaerostipes caccae
KEGG pathway acac03010
Organism: Anaerostipes caccae (Prokaryotes > Bacteria > Clostridia > Anaerostipes)
The steps and any description are KEGG's general ones. This genome's genes are matched to them by orthology.
Class: Genetic Information Processing > Translation

Genes
  EYQ97_02180: 16S ribosomal RNA [K01977]
  EYQ97_10845: 16S ribosomal RNA [K01977]
  EYQ97_17155: 16S ribosomal RNA [K01977]
  EYQ97_17505: 16S ribosomal RNA [K01977]
  EYQ97_02200: 23S ribosomal RNA [K01980]
  EYQ97_10835: 23S ribosomal RNA [K01980]
  EYQ97_17145: 23S ribosomal RNA [K01980]
  EYQ97_17485: 23S ribosomal RNA [K01980]
  rrf (EYQ97_02185): 5S ribosomal RNA [K01985]
  rrf (EYQ97_10840): 5S ribosomal RNA [K01985]
  rrf (EYQ97_17150): 5S ribosomal RNA [K01985]
  rrf (EYQ97_17500): 5S ribosomal RNA [K01985]
  EYQ97_10975: bifunctional 4-hydroxy-3-methylbut-2-enyl diphosphate reductase/30S ribosomal protein S1 [K02945]
  EYQ97_12600: S1 RNA-binding domain-containing protein [K02945]
  rpsB (EYQ97_09390): 30S ribosomal protein S2 [K02967]
  EYQ97_01725: 30S ribosomal protein S3 [K02982]
  EYQ97_01830: 30S ribosomal protein S4 [K02986]
  EYQ97_01780: 30S ribosomal protein S5 [K02988]
  EYQ97_15255: 30S ribosomal protein S6 [K02990]
  EYQ97_00515: 30S ribosomal protein S7 [K02992]
  EYQ97_01765: 30S ribosomal protein S8 [K02994]
  EYQ97_01885: 30S ribosomal protein S9 [K02996]
  EYQ97_01690: 30S ribosomal protein S10 [K02946]
  EYQ97_01825: 30S ribosomal protein S11 [K02948]
  EYQ97_00510: 30S ribosomal protein S12 [K02950]
  EYQ97_01820: 30S ribosomal protein S13 [K02952]
  EYQ97_01760: type Z 30S ribosomal protein S14 [K02954]
  EYQ97_06595: 30S ribosomal protein S15 [K02956]
  EYQ97_10885: 30S ribosomal protein S16 [K02959]
  EYQ97_01740: 30S ribosomal protein S17 [K02961]
  rpsR (EYQ97_15245): 30S ribosomal protein S18 [K02963]
  EYQ97_01715: 30S ribosomal protein S19 [K02965]
  EYQ97_07530: 30S ribosomal protein S20 [K02968]
  EYQ97_09530: 30S ribosomal protein S21 [K02970]
  EYQ97_00345: 50S ribosomal protein L1 [K02863]
  EYQ97_01710: 50S ribosomal protein L2 [K02886]
  EYQ97_01695: 50S ribosomal protein L3 [K02906]
  EYQ97_01700: 50S ribosomal protein L4 [K02926]
  EYQ97_01755: 50S ribosomal protein L5 [K02931]
  EYQ97_01770: 50S ribosomal protein L6 [K02933]
  EYQ97_15235: 50S ribosomal protein L9 [K02939]
  EYQ97_00490: 50S ribosomal protein L10 [K02864]
  rplK (EYQ97_00340): 50S ribosomal protein L11 [K02867]
  EYQ97_00495: 50S ribosomal protein L7/L12 [K02935]
  EYQ97_01880: 50S ribosomal protein L13 [K02871]
  EYQ97_01745: 50S ribosomal protein L14 [K02874]
  EYQ97_01790: 50S ribosomal protein L15 [K02876]
  EYQ97_01730: 50S ribosomal protein L16 [K02878]
  EYQ97_01840: 50S ribosomal protein L17 [K02879]
  EYQ97_01775: 50S ribosomal protein L18 [K02881]
  rplS (EYQ97_10545): 50S ribosomal protein L19 [K02884]
  EYQ97_05425: 50S ribosomal protein L20 [K02887]
  rplU (EYQ97_07305): 50S ribosomal protein L21 [K02888]
  EYQ97_01720: 50S ribosomal protein L22 [K02890]
  EYQ97_01705: 50S ribosomal protein L23 [K02892]
  EYQ97_01750: 50S ribosomal protein L24 [K02895]
  EYQ97_07315: 50S ribosomal protein L27 [K02899]
  rpmB (EYQ97_06275): 50S ribosomal protein L28 [K02902]
  EYQ97_01735: 50S ribosomal protein L29 [K02904]
  EYQ97_01785: 50S ribosomal protein L30 [K02907]
  EYQ97_04305: 50S ribosomal protein L31 [K02909]
  EYQ97_06390: 50S ribosomal protein L32 [K02911]
  rpmG (EYQ97_00325): 50S ribosomal protein L33 [K02913]
  EYQ97_00010: 50S ribosomal protein L34 [K02914]
  EYQ97_05420: 50S ribosomal protein L35 [K02916]
  EYQ97_01815: 50S ribosomal protein L36 [K02919]
